Nitrogen metabolism in Haematospirillum jordaniae H5569
Subsystem of EMBL GEMs Haematospirillum jordaniae H5569, a genome-scale metabolic model of Haematospirillum jordaniae H5569. It holds 4 reactions and 3 genes.
The model file names no subsystems; reactions are grouped by the subsystem or pathway that their identifiers have in BiGG, VMH, KEGG or MetaCyc, so a group may be only a fragment of its pathway.

reaction | equation | compartment | EC | gene rule | PMID
L-glutamate ferredoxin oxidoreductase | 2-Oxoglutarate + L-Glutamine + 2 H+ + 2 Reduced ferredoxin → 2 L-Glutamate + 2 Oxidized ferredoxin | cytosol | 1.4.7.1 | gltB | -
GLYCL 2 | CO2 + 5,10-Methylenetetrahydrofolate + NADH + Ammonium → Glycine + NAD+ + 5,6,7,8-Tetrahydrofolate | cytosol | 2.1.2.10 | gcvT | -
Carboxylic acid dissociation | CO2 + H2O ⇌ Carbonic acid | cytosol | - | WP_066136300.1 | -
Nitrite Reductase (Ubiquinole-8, periplasm) | 3 Ubiquinol-8 [cytosol] + 2 H+ [periplasm] + Nitrite [periplasm] → 3 Ubiquinone-8 [cytosol] + 2 H2O [periplasm] + Ammonium [periplasm] | several | - | - | -